Glaesserella parasuis LSR005

Carbohydrate-active enzymes of this genome, by CAZy family (locus or protein name [GenBank protein]).
Taxonomy ID: 738
Lineage: cellular organisms; Bacteria; Pseudomonadati; Pseudomonadota; Gammaproteobacteria; Pasteurellales; Pasteurellaceae; Glaesserella
Glycoside Hydrolases (GH) in 21 proteins; GlycosylTransferases (GT) in 30 proteins; Carbohydrate Esterases (CE) in 2 proteins; Carbohydrate-Binding Modules (CBM) in 5 proteins

GH3
  ACM22G_00125 (NagZ) [XOY80356.1]
GH23
  ACM22G_11375 (MltF) [XOY80223.1]
  ACM22G_09050 (MltC) [XOY79884.1]
  ACM22G_02660 [XOY80762.1]
GH24
  ACM22G_11580 [XOY80260.1]
  ACM22G_01465 [XOY80571.1]
  ACM22G_02205 [XOY80692.1]
GH29
  ACM22G_08150 (fragment) [XOY79743.1]
  ACM22G_08145 (fragment) [XOY79742.1]
  ACM22G_08155 (fragment) [XOY79744.1]
  ACM22G_12145 [XSS69391.1]
GH32
  ACM22G_11175 [XOY80189.1]
GH33
  ACM22G_08610 [XOY79816.1]
GH35
  ACM22G_03495 [XOY80895.1]
GH77
  ACM22G_03255 (MalQ) [XOY80858.1]
GH102
  ACM22G_01580 (MltA) [XOY80588.1]
GH103
  ACM22G_01235 [XSS69472.1]
GH108
  ACM22G_07050 [XOY79575.1]
GH165
  ACM22G_09540 [XOY79953.1]
GT2
  ACM22G_12070 [XOY80339.1]
  ACM22G_04995 [XOY81142.1]
  ACM22G_04265 (fragment) [XOY81024.1]
  ACM22G_04990 [XOY81141.1]
  ACM22G_04260 (fragment) [XOY81304.2]
GT4
  ACM22G_00170 (fragment) [XOY80364.2]
  ACM22G_00160 (fragment) [XOY80362.1]
  ACM22G_12195 [XSS69220.1]
GT5
  ACM22G_03005 (GlgA) [XSS69287.1]
GT9
  ACM22G_10725 (WaaF) [XOY80116.1]
  ACM22G_00145 [XOY80359.1]
  ACM22G_12030 [XOY80333.1]
  ACM22G_08880 [XSS69407.1]
GT19
  ACM22G_11975 (LpxB) [XOY80325.1]
GT25
  ACM22G_00155 [XOY80361.1]
  ACM22G_00175 [XOY80365.1]
GT26
  ACM22G_10940 (WecG) [XOY80150.1]
GT28
  ACM22G_03855 (MurG) [XOY80958.1]
GT30
  ACM22G_07720 (WaaA) [XOY79681.1]
GT32
  ACM22G_11105 [XOY80177.1]
GT35
  ACM22G_01190 [XOY80524.1]
  ACM22G_03965 (GlgP) [XOY80976.1]
GT51
  ACM22G_10955 (MrcB) [XOY80153.2]
  ACM22G_03195 (MtgA) [XOY80848.1]
  ACM22G_04605 [XSS69323.1]
GT52
  ACM22G_04285 [XOY81028.1]
GT56
  ACM22G_10950 [XOY80152.1]
GT119
  ACM22G_03860 (FtsW) [XOY80959.1]
  ACM22G_10260 (RodA) [XSS69440.1]
GT120
  ACM22G_10945 (WzyE) [XOY80151.1]
CE9
  ACM22G_05790 (NagA) [XOY81267.1]
CE11
  ACM22G_03825 (LpxC) [XOY80952.1]
CBM48+GH13
  ACM22G_03015 (GlgX) [XOY80820.1]
  ACM22G_03025 (GlgB) [XSS69288.1]
CBM50
  ACM22G_09655 (NlpD) [XOY79971.1]
  ACM22G_05020 [XOY81143.1]
  ACM22G_09660 [XSS69422.1]